Pathway: Peroxisome - Entamoeba dispar
KEGG pathway edi04146
Organism: Entamoeba dispar (Eukaryotes > Protists > Amoebozoa > Entamoeba)
Projected from a reference pathway through KEGG orthologs, so not all of it need apply to this organism.
Class: Cellular Processes > Transport and catabolism

Peroxisomes are essential organelles that play a key role in redox signalling and lipid homeostasis. They contribute to many crucial metabolic processes such as fatty acid oxidation, biosynthesis of ether lipids and free radical detoxification. The biogenesis of peroxisomes starts with the early peroxins PEX3, PEX16 and PEX19 and proceeds via several steps. The import of membrane proteins into peroxisomes needs PEX19 for recognition, targeting and insertion via docking at PEX3. Matrix proteins in the cytosol are recognized by peroxisomal targeting signals (PTS) and transported to the docking complex at the peroxisomal membrane. Peroxisomes' deficiencies lead to severe and often fatal inherited peroxisomal disorders (PD). PDs are usually classified in two groups. The first group is disorders of peroxisome biogenesis which include Zellweger syndrome, and the second group is single peroxisomal enzyme deficiencies.

[Genes]
* EDI_292880: peroxisomal biogenesis factor [K13337]
* EDI_135150: hypothetical protein [K13342]
* EDI_147050: long-chain-fatty-acid--CoA ligase [K01897; EC 6.2.1.3]
* EDI_173090: long-chain-fatty-acid--CoA ligase [K01897; EC 6.2.1.3]
* EDI_252830: long-chain-fatty-acid--CoA ligase [K01897; EC 6.2.1.3]
* EDI_093250: long-chain-fatty-acid--CoA ligase [K01897; EC 6.2.1.3]
* EDI_093820: long-chain-fatty-acid--CoA ligase [K01897; EC 6.2.1.3]
* EDI_195730: long-chain-fatty-acid--CoA ligase [K01897; EC 6.2.1.3]
* EDI_196780: long-chain-fatty-acid--CoA ligase [K01897; EC 6.2.1.3]
* EDI_303450: long-chain-fatty-acid--CoA ligase [K01897; EC 6.2.1.3]
* EDI_350310: long-chain-fatty-acid--CoA ligase [K01897; EC 6.2.1.3]
* EDI_348600: AMP dependent CoA ligase [K01897; EC 6.2.1.3]
* EDI_252780: 4-coumarate--CoA ligase [K01897; EC 6.2.1.3]
* EDI_129400: 4-coumarate--CoA ligase [K01897; EC 6.2.1.3]
* EDI_037440: NADH pyrophosphatase [K03426; EC 3.6.1.22]
* EDI_325550: superoxide dismutase [Fe] [K04564; EC 1.15.1.1]
* EDI_017900: hypothetical protein [K13279; EC 1.11.1.24]
* EDI_016770: hypothetical protein [K13279; EC 1.11.1.24]
* EDI_198330: hypothetical protein [K13279; EC 1.11.1.24]
* EDI_310530: hypothetical protein [K13279; EC 1.11.1.24]
* EDI_044980: hypothetical protein [K13279; EC 1.11.1.24]
* EDI_304000: hypothetical protein [K13279; EC 1.11.1.24]
* EDI_064540: hypothetical protein [K13279; EC 1.11.1.24]
* EDI_094380: hypothetical protein [K13279; EC 1.11.1.24]
* EDI_102010: hypothetical protein [K13279; EC 1.11.1.24]
* EDI_089000: hypothetical protein [K13279; EC 1.11.1.24]
* EDI_094600: hypothetical protein [K13279; EC 1.11.1.24]
* EDI_052430: hypothetical protein [K13279; EC 1.11.1.24]
* EDI_214750: hypothetical protein [K13279; EC 1.11.1.24]
* EDI_053480: hypothetical protein [K13279; EC 1.11.1.24]
* EDI_143040: hypothetical protein [K13279; EC 1.11.1.24]
* EDI_034430: hypothetical protein [K13279; EC 1.11.1.24]
* EDI_013340: hypothetical protein [K13279; EC 1.11.1.24]
* EDI_179620: hypothetical protein [K13279; EC 1.11.1.24]
* EDI_279580: hypothetical protein [K13279; EC 1.11.1.24]
* EDI_215150: hypothetical protein [K13279; EC 1.11.1.24]
* EDI_178990: hypothetical protein [K13279; EC 1.11.1.24]
* EDI_057520: hypothetical protein [K13279; EC 1.11.1.24]
* EDI_078600: hypothetical protein [K13279; EC 1.11.1.24]
* EDI_182130: hypothetical protein [K13279; EC 1.11.1.24]
